Carbapenem biosynthesis - Butyrivibrio proteoclasticus
KEGG pathway bpb00332
Organism: Butyrivibrio proteoclasticus (Prokaryotes > Bacteria > Clostridia > Butyrivibrio)
Projected from a reference pathway through KEGG orthologs, so not all of it need apply to this organism.
Class: Metabolism > Biosynthesis of other secondary metabolites

Reactions
  L-Glutamate => L-Glutamyl 5-phosphate. ATP + L-Glutamate <=> ADP + L-Glutamyl 5-phosphate (R00239, EC 2.7.2.11). Catalysed by glutamate 5-kinase: proB (bpr_I1299).
  L-Glutamyl 5-phosphate => L-Glutamate 5-semialdehyde. L-Glutamate 5-semialdehyde + Orthophosphate + NADP+ <=> L-Glutamyl 5-phosphate + NADPH + H+ (R03313, EC 1.2.1.41). Catalysed by glutamate-5-semialdehyde dehydrogenase: proA (bpr_I1324).
